Organism: Glycine max
Source: MapMan bin assignment (MapMan store resource 533)

Genes assigned to this bin (11):
glyma.02g080800, LOC100779387, LOC100790960, LOC547819, LOC100793702, LOC100805310, LOC100815789, CAB3, LHCB1-7, LOC100796326, LOC100799813

MapMan bin: Photosynthesis > photophosphorylation > photosystem II > LHC-II complex > component LHCb1/2/3
Identifier: 1.1.1.1.1
Parent bin: Photosynthesis > photophosphorylation > photosystem II > LHC-II complex
